MapMan bin: RNA biosynthesis > organelle machinery > RNA polymerase activities > plastid-encoded RNA polymerase (PEP) complex
Species: Fragaria vesca
Database: MapMan bin assignment (PLAZA 5.0)
Identifier: 15.6.1.2
Parent bin: RNA biosynthesis > organelle machinery > RNA polymerase activities
Child terms with annotated genes: RNA biosynthesis > organelle machinery > RNA polymerase activities > plastid-encoded RNA polymerase (PEP) complex > essential co-factor components (12); RNA biosynthesis > organelle machinery > RNA polymerase activities > plastid-encoded RNA polymerase (PEP) complex > regulatory co-factor components (12)

RNA biosynthesis > organelle machinery > RNA polymerase activities > plastid-encoded RNA polymerase (PEP) complex > essential co-factor components (12):
- FvH4_2g27850
- FvH4_3g05000
- FvH4_3g13130
- FvH4_4g29720
- FvH4_4g37110
- FvH4_5g02610
- FvH4_5g07670
- FvH4_5g16180
- FvH4_6g01350
- FvH4_6g12270
- FvH4_7g03410
- FvH4_7g26501

RNA biosynthesis > organelle machinery > RNA polymerase activities > plastid-encoded RNA polymerase (PEP) complex > regulatory co-factor components (12):
FvH4_2g17800, FvH4_3g12060, FvH4_3g36950, FvH4_4g00470, FvH4_4g34960, FvH4_4g35001, FvH4_5g23620, FvH4_6g12350, FvH4_6g29200, FvH4_6g42600, FvH4_7g32020, FvH4_7g32910
